Organism: Vibrio caribbeanicus ATCC BAA-2122. Proteins placed by automatic annotation (unreviewed entries).

Sub-pathway: UDP-alpha-D-glucuronate from UDP-alpha-D-glucose
Step 1 of 1: UDP-glucose 6-dehydrogenase (EC 1.1.1.22). Genes: VIBC2010_19965 (E3BJ03)
  UDP-alpha-D-glucose + 2 NAD(+) + H2O = UDP-alpha-D-glucuronate + 2 NADH + 3 H(+) [RHEA:23596]

Pathway: UDP-alpha-D-glucuronate biosynthesis (nucleotide-sugar biosynthesis) in Vibrio caribbeanicus ATCC BAA-2122.
